# Novobiocin biosynthesis - Lutaonella thermophila JCM 15069
KEGG pathway ltp00401
Organism: Lutaonella thermophila JCM 15069
Genes are placed on KEGG's reference pathway by orthology. The organism may not use every step.
Only part of this genome's gene assignments is listed here.
Class: Metabolism > Biosynthesis of other secondary metabolites

Reactions
  L-Tyrosine <=> 3-(4-Hydroxyphenyl)pyruvate. L-Tyrosine + 2-Oxoglutarate <=> 3-(4-Hydroxyphenyl)pyruvate + L-Glutamate (R00734, EC 2.6.1.9). Catalysed by histidinol-phosphate aminotransferase: hisC (JCM15069_16220).
